Ubiquinone biosynthesis in Euhalothece natronophila Z-M001

Genome GCF_007904085.1 (Cyanobacteriota); 7 of 9 orthologous groups present.

- UbiC, Chorismate lyase (COG3161; EC 4.1.3.40): FRE64_RS04715 (WP_146294898.1, 209 aa)
  chorismate = 4-hydroxybenzoate + pyruvate
- UbiA, 4-hydroxybenzoate polyprenyltransferase (COG0382; EC 2.5.1.39): FRE64_RS00270 (WP_146294126.1, 312 aa), FRE64_RS01475 (WP_146294337.1, 336 aa), FRE64_RS10075 (WP_146295951.1, 315 aa)
  an all-trans-polyprenyl diphosphate + 4-hydroxybenzoate = a 4-hydroxy-3-(all-trans-polyprenyl)benzoate + diphosphate
- UbiD, 3-polyprenyl-4-hydroxybenzoate decarboxylase catalytic subunit (COG0043; EC 4.1.1.98): FRE64_RS07880 (WP_146295464.1, 501 aa)
  a 4-hydroxy-3-(all-trans-polyprenyl)benzoate + H(+) = a 2-(all-trans-polyprenyl)phenol + CO2
- UbiX, 3-polyprenyl-4-hydroxybenzoate decarboxylase partner subunit (COG0163; EC 2.5.1.129): FRE64_RS12345 (WP_146296520.1, 207 aa)
  dimethylallyl phosphate + FMNH2 = prenylated FMNH2 + phosphate
- UbiH, 2-polyprenyl-6-methoxyphenol hydroxylase (COG0654; EC 1.14.13.240): FRE64_RS06620 (WP_146295231.1, 423 aa), FRE64_RS10730 (WP_146296093.1, 408 aa), FRE64_RS17560 (WP_186708833.1, 82 aa)
  a 2-(all-trans-polyprenyl)phenol + NADPH + O2 + H(+) = a 3-(all-trans-polyprenyl)benzene-1,2-diol + NADP(+) + H2O
- AarF, Probable protein kinase of UbiI (COG0661): FRE64_RS00350 (WP_146294142.1, 582 aa), FRE64_RS07785 (WP_146295447.1, 544 aa), FRE64_RS08335 (WP_146295546.1, 557 aa), FRE64_RS10625 (WP_146296054.1, 667 aa)
- UbiG, 2-polyprenyl-6-hydroxyphenol methylase (COG2227; EC 2.1.1.222): FRE64_RS04365 (WP_146294836.1, 398 aa), FRE64_RS04845 (WP_146294918.1, 439 aa), FRE64_RS09070 (WP_146295738.1, 227 aa)
  a 3-(all-trans-polyprenyl)benzene-1,2-diol + S-adenosyl-L-methionine = a 2-methoxy-6-(all-trans-polyprenyl)phenol + S-adenosyl-L-homocysteine + H(+)
Not found in this genome: COQ7 (COG2941), COQ4 (COG5031)
